L-phenylalanine degradation in Erpetoichthys calabaricus

Class: Amino-acid degradation. Proteins placed by automatic annotation (unreviewed entries).

Sub-pathway: acetoacetate and fumarate from L-phenylalanine
Step 1 of 6: phenylalanine 4-monooxygenase (EC 1.14.16.1). Genes: PAH (A0A8C4RW93)
  (6R)-L-erythro-5,6,7,8-tetrahydrobiopterin + L-phenylalanine + O2 = (4aS,6R)-4a-hydroxy-L-erythro-5,6,7,8-tetrahydrobiopterin + L-tyrosine [RHEA:20273]
Step 2 of 6: tyrosine transaminase (EC 2.6.1.5); aromatic-amino-acid transaminase (EC 2.6.1.57). Genes: TAT (A0A8C4XB42)
  L-tyrosine + 2-oxoglutarate = 3-(4-hydroxyphenyl)pyruvate + L-glutamate [RHEA:15093]
Step 4 of 6: homogentisate 1,2-dioxygenase (EC 1.13.11.5). Genes: HGD (A0A8C4RYC2)
  homogentisate + O2 = 4-maleylacetoacetate + H(+) [RHEA:15449]
Step 5 of 6: maleylacetoacetate isomerase (EC 5.2.1.2). Genes: GSTZ1 (A0A8C4XD58)
  4-maleylacetoacetate = 4-fumarylacetoacetate [RHEA:14817]
Step 5 of 6: maleylacetoacetate isomerase (EC 5.2.1.2); glutathione transferase (EC 2.5.1.18). Genes: GSTZ1 (A0A8C4T002)
  4-maleylacetoacetate = 4-fumarylacetoacetate [RHEA:14817]
  RX + glutathione = an S-substituted glutathione + a halide anion + H(+) [RHEA:16437]
Step 6 of 6: fumarylacetoacetase (EC 3.7.1.2). Genes: FAH (A0A8C4TDW5)
  4-fumarylacetoacetate + H2O = acetoacetate + fumarate + H(+) [RHEA:10244]
